# DNA damage response > homologous recombination repair (HR) > Smc5-Smc6 complex

Organism: Micromonas commoda
Source: MapMan bin assignment (PLAZA 5.0)

DNA damage response > homologous recombination repair (HR) > Smc5-Smc6 complex > NSE2-SMC5-SMC6 subcomplex (3):
MCO04G035 MCO09G684 MCO11G708

DNA damage response > homologous recombination repair (HR) > Smc5-Smc6 complex > NSE1-NSE3-NSE4 subcomplex (3):
- MCO07G491
- MCO09G333
- MCO09G856

Identifier: 14.3.6
Parent bin: DNA damage response > homologous recombination repair (HR)
Child terms with annotated genes: DNA damage response > homologous recombination repair (HR) > Smc5-Smc6 complex > NSE2-SMC5-SMC6 subcomplex (3); DNA damage response > homologous recombination repair (HR) > Smc5-Smc6 complex > NSE1-NSE3-NSE4 subcomplex (3)
